Thiamine diphosphate biosynthesis in Cellulosimicrobium funkei

Class: Cofactor biosynthesis. Proteins placed by automatic annotation (unreviewed entries).

Sub-pathway: 4-amino-2-methyl-5-diphosphomethylpyrimidine from 5-amino-1-(5-phospho-D-ribosyl)imidazole
Step 2 of 3: hydroxymethylpyrimidine kinase (EC 2.7.1.49); phosphooxymethylpyrimidine kinase (EC 2.7.4.7). Genes: SAMN05518682_3751 (A0A1N6VV68)
  4-amino-5-hydroxymethyl-2-methylpyrimidine + ATP = 4-amino-2-methyl-5-(phosphooxymethyl)pyrimidine + ADP + H(+) [RHEA:23096]
  4-amino-2-methyl-5-(phosphooxymethyl)pyrimidine + ATP = 4-amino-2-methyl-5-(diphosphooxymethyl)pyrimidine + ADP [RHEA:19893]

Sub-pathway: thiamine phosphate from 4-amino-2-methyl-5-diphosphomethylpyrimidine and 4-methyl-5-(2-phosphoethyl)-thiazole
Step 1 of 1: thiamine phosphate synthase (EC 2.5.1.3). Genes: thiE (SAMN05518682_2439, A0A1N6SPB2)
  2-(2-carboxy-4-methylthiazol-5-yl)ethyl phosphate + 4-amino-2-methyl-5-(diphosphooxymethyl)pyrimidine + 2 H(+) = thiamine phosphate + CO2 + diphosphate [RHEA:47848]
  4-methyl-5-(2-phosphooxyethyl)-thiazole + 4-amino-2-methyl-5-(diphosphooxymethyl)pyrimidine + H(+) = thiamine phosphate + diphosphate [RHEA:22328]
  2-[(2R,5Z)-2-carboxy-4-methylthiazol-5(2H)-ylidene]ethyl phosphate + 4-amino-2-methyl-5-(diphosphooxymethyl)pyrimidine + 2 H(+) = thiamine phosphate + CO2 + diphosphate [RHEA:47844]

Sub-pathway: thiamine diphosphate from thiamine phosphate
Step 1 of 1: thiamine-phosphate kinase (EC 2.7.4.16). Genes: thiL (SAMN05518682_2959, A0A1N6TWZ4)
  thiamine phosphate + ATP = thiamine diphosphate + ADP [RHEA:15913]

Not placed at a step:
Member: pyridoxal kinase (EC 2.7.1.35). Genes: SAMN05518682_2785 (A0A1N6TK45)
  pyridoxal + ATP = pyridoxal 5'-phosphate + ADP + H(+) [RHEA:10224]
Member: glycine oxidase (EC 1.4.3.19). Genes: SAMN05518682_2438 (A0A1N6SPA2)
  glycine + O2 + H2O = glyoxylate + H2O2 + NH4(+) [RHEA:11532]
Member: thiazole synthase (EC 2.8.1.10). Genes: thiG (SAMN05518682_2436, A0A1N6SPB8)
  [ThiS sulfur-carrier protein]-C-terminal-Gly-aminoethanethioate + 2-iminoacetate + 1-deoxy-D-xylulose 5-phosphate = [ThiS sulfur-carrier protein]-C-terminal Gly-Gly + 2-[(2R,5Z)-2-carboxy-4-methylthiazol-5(2H)-ylidene]ethyl phosphate + 2 H2O + H(+) [RHEA:26297]
